A KEGG organism pathway
Organism: Psychroflexus sp. ALD_RP9 (Prokaryotes > Bacteria > Bacteroidota > Psychroflexus)
Genes are placed on KEGG's reference pathway by orthology. The organism may not use every step.
Only part of this genome's gene assignments is listed here.

## Reactions
Glycerone phosphate => D-Glyceraldehyde 3-phosphate. D-Glyceraldehyde 3-phosphate <=> Glycerone phosphate (R01015, EC 5.3.1.1). Catalysed by triosephosphate isomerase (TIM): IMZ30_11175.

This pathway is Inositol phosphate metabolism - Psychroflexus sp. ALD_RP9.
KEGG pathway psyd00562
Class: Metabolism > Carbohydrate metabolism
